EMBL GEMs Chlamydia avium 10DC88: Lipopolysaccharide Biosynthesis / Recycling
Organism: Chlamydia avium 10DC88
15 reactions and 6 genes.
The model file names no subsystems; reactions are grouped by the subsystem or pathway that their identifiers have in BiGG, VMH, KEGG or MetaCyc, so a group may be only a fragment of its pathway.

1. 3-deoxy -D-manno-octulosonic -acid 8-phosphate synthase, EC 2.5.1.55
   D-Arabinose 5-phosphate + H2O + Phosphoenolpyruvate -> 3-Deoxy-D-manno-octulosonate 8-phosphate + Phosphate  (cytosol)
   Genes: WP_020355724.1

2. 3-deoxy-manno-octulosonate-8-phosphatase, EC 3.1.3.45
   H2O + 3-Deoxy-D-manno-octulosonate 8-phosphate -> 3-Deoxy-D-manno-2-octulosonate + Phosphate  (cytosol)

3. 3-deoxy-manno-octulosonate cytidylyltransferase, EC 2.7.7.38
   CTP + 3-Deoxy-D-manno-2-octulosonate -> CMP-3-deoxy-D-manno-octulosonate + Diphosphate  (cytosol)
   Genes: WP_020356268.1

4. 3-deoxy-D-manno-octulosonic acid transferase, EC 2.4.99.12
   CMP-3-deoxy-D-manno-octulosonate + 2,3,2'3'-Tetrakis(beta-hydroxymyristoyl)-D-glucosaminyl-1,6-beta-D-glucosamine 1,4'-bisphosphate -> CMP + H+ + KDO-lipid IV(A)  (cytosol)
   Genes: WP_020359265.1

5. 3-deoxy-D-manno-octulosonic acid transferase, EC 2.4.99.13
   CMP-3-deoxy-D-manno-octulosonate + KDO-lipid IV(A) -> CMP + H+ + KDO(2)-lipid IV(A)  (cytosol)
   Genes: WP_020359265.1

6. Endotoxin Synthesis (palmitoleoyl ACP)
   Cis-hexadec-9-enoyl-[acyl-carrier protein] (n-C16:1) + KDO(2)-lipid IV(A) -> Acyl carrier protein + KDO(2)-lipid IV(A) with palmitoleoyl  (cytosol)

7. UDP-N-acetylglucosamine acyltransferase, EC 2.3.1.129
   (R)-3-Hydroxytetradecanoyl-[acyl-carrier protein] + UDP-N-acetyl-D-glucosamine <-> Acyl carrier protein + UDP-3-O-(3-hydroxytetradecanoyl)-N-acetylglucosamine  (cytosol)

8. UDP-3-O-acetylglucosamine deacetylase, EC 3.5.1.108
   H2O + UDP-3-O-(3-hydroxytetradecanoyl)-N-acetylglucosamine -> Acetate + UDP-3-O-(3-hydroxytetradecanoyl)-D-glucosamine  (cytosol)
   Genes: WP_020355792.1

9. UDP-3-O-(3-hydroxymyristoyl)glucosamine acyltransferase, EC 2.3.1.191
   (R)-3-Hydroxytetradecanoyl-[acyl-carrier protein] + UDP-3-O-(3-hydroxytetradecanoyl)-D-glucosamine -> Acyl carrier protein + H+ + UDP-2,3-bis(3-hydroxytetradecanoyl)glucosamine  (cytosol)
   Genes: WP_038500350.1

10. Lipid A disaccaride synthase, EC 2.4.1.182
   2,3-Bis(3-hydroxytetradecanoyl)-beta-D-glucosaminyl 1-phosphate + UDP-2,3-bis(3-hydroxytetradecanoyl)glucosamine -> H+ + Lipid A Disaccharide + UDP  (cytosol)

11. Tetraacyldisaccharide 4'kinase, EC 2.7.1.130
   ATP + Lipid A Disaccharide -> ADP + H+ + 2,3,2'3'-Tetrakis(beta-hydroxymyristoyl)-D-glucosaminyl-1,6-beta-D-glucosamine 1,4'-bisphosphate  (cytosol)
   Genes: WP_038499988.1

12. UDP-sugar hydrolase, EC 3.6.1.54
   H2O + UDP-2,3-bis(3-hydroxytetradecanoyl)glucosamine -> 2 H+ + 2,3-Bis(3-hydroxytetradecanoyl)-beta-D-glucosaminyl 1-phosphate + UMP  (cytosol)

13. Endotoxin Synthesis (myristoyl transferase)
   KDO(2)-lipid IV(A) with palmitoleoyl + Myristoyl-ACP (n-C14:0ACP) -> Acyl carrier protein + Cold adapted KDO(2)-lipid (A)  (cytosol)

14. Lipid (cold) A transport via ABC system (periplasm)
   ATP [cytosol] + H2O [cytosol] + Cold adapted KDO(2)-lipid (A) [cytosol] -> ADP [cytosol] + H+ [cytosol] + Phosphate [cytosol] + Cold adapted KDO(2)-lipid (A) [periplasm]

15. Cold lipid A transport via vector (periplasm to extracellular)
   Cold adapted KDO(2)-lipid (A) [periplasm] -> Cold adapted KDO(2)-lipid (A) [extracellular space]